# Degradation of flavonoids - Methylocystis rosea
KEGG pathway mros00946
Organism: Methylocystis rosea (Prokaryotes > Bacteria > Alphaproteobacteria > Methylocystis)
Genes are placed on KEGG's reference pathway by orthology. The organism may not use every step.
Class: Metabolism > Biosynthesis of other secondary metabolites

Flavonoids are polyphenolic compounds with the C6-C3-C6 skeleton structure. Natural flavonoids, including their O-glycoside and C-glycoside forms, are synthesized as plant secondary metabolites and thus ubiquitously found in foods of plant origin. Because of the potential health benefits of dietary flavonoids, there has been much interest in characterizing the involvement of gut microbiome and identifying key metabolites and their interactions. For example, equol metabolized from soy products is known to have estrogenic activity.

## Reactions
- Daidzin => Daidzein. Daidzin + H2O <=> Daidzein + beta-D-Glucose (R13051, EC 3.2.1.21). Catalysed by beta-glucosidase: EHO51_00020, EHO51_18530.
- Genistin => Genistein. Genistin + H2O <=> Genistein + beta-D-Glucose (R13052, EC 3.2.1.21). Catalysed by beta-glucosidase: EHO51_00020, EHO51_18530.
- Isoquercitrin => Quercetin. Isoquercitrin + H2O <=> Quercetin + beta-D-Glucose (R13065, EC 3.2.1.21). Catalysed by beta-glucosidase: EHO51_00020, EHO51_18530.
- Naringenin 7-O-beta-D-glucoside => Naringenin. Naringenin 7-O-beta-D-glucoside + H2O <=> Naringenin + beta-D-Glucose (R13081, EC 3.2.1.21). Catalysed by beta-glucosidase: EHO51_00020, EHO51_18530.
